# Arginine biosynthesis - Vagococcus coleopterorum
KEGG pathway vah00220
Organism: Vagococcus coleopterorum (Prokaryotes > Bacteria > Bacilli > Vagococcus)
The steps and any description are KEGG's general ones. This genome's genes are matched to them by orthology.
Only part of this genome's gene assignments is listed here.
Class: Metabolism > Amino acid metabolism

Reactions
- Ammonia => L-Glutamine. ATP + L-Glutamate + Ammonia <=> ADP + Orthophosphate + L-Glutamine (R00253, EC 6.3.1.2). Catalysed by glutamine synthetase: glnA (G7081_07360).
